CTP biosynthesis via de novo pathway in Pelotomaculum propionicicum

Class: Pyrimidine metabolism. Proteins placed by automatic annotation (unreviewed entries).

Sub-pathway: UDP from UMP (UMPK route)
Step 1 of 1: UMP kinase (EC 2.7.4.22). Genes: pyrH (Pmgp_02568, A0A4Y7RMR8)
  UMP + ATP = UDP + ADP [RHEA:24400]

Sub-pathway: CTP from UDP
Step 2 of 2: CTP synthase (glutamine hydrolyzing) (EC 6.3.4.2). Genes: pyrG (Pmgp_00057, A0A4Y7RZC6)
  UTP + L-glutamine + ATP + H2O = CTP + L-glutamate + ADP + phosphate + 2 H(+) [RHEA:26426]
  L-glutamine + H2O = L-glutamate + NH4(+) [RHEA:15889]
  UTP + NH4(+) + ATP = CTP + ADP + phosphate + 2 H(+) [RHEA:16597]
